# Mismatch repair - Brevundimonas diminuta
KEGG pathway bdm03430
Organism: Brevundimonas diminuta (Prokaryotes > Bacteria > Alphaproteobacteria > Brevundimonas)
The steps and any description are KEGG's general ones. This genome's genes are matched to them by orthology.
Class: Genetic Information Processing > Replication and repair

DNA mismatch repair (MMR) is a highly conserved biological pathway that plays a key role in maintaining genomic stability. MMR corrects DNA mismatches generated during DNA replication, thereby preventing mutations from becoming permanent in dividing cells. MMR also suppresses homologous recombination and was recently shown to play a role in DNA damage signaling. Defects in MMR are associated with genome-wide instability, predisposition to certain types of cancer including HNPCC, resistance to certain chemotherapeutic agents, and abnormalities in meiosis and sterility in mammalian systems. The Escherichia coli MMR pathway has been extensively studied and is well characterized. In E. coli, the mismatch-activated MutS-MutL-ATP complex licenses MutH to incise the nearest unmethylated GATC sequence. UvrD and an exonuclease generate a gap. This gap is filled by pol III and DNA ligase. The GATC sites are then methylated by Dam. Several human MMR proteins have been identified based on their homology to E. coli MMR proteins. These include human homologs of MutS and MutL. Although E. coli MutS and MutL proteins are homodimers, human MutS and MutL homologs are heterodimers. The role of hemimethylated dGATC sites as a signal for strand discrimination is not conserved from E. coli to human. Human MMR is presumed to be nick-directed in vivo, and is thought to discriminate daughter and template strands using a strand-specific nick.

Genes
- mutS (EQG53_03525): DNA mismatch repair protein MutS [K03555]
- mutL (EQG53_13655): DNA mismatch repair endonuclease MutL [K03572]
- EQG53_13905: DNA helicase II [K03657; EC 5.6.2.4]
- EQG53_17185: exodeoxyribonuclease VII large subunit [K03601; EC 3.1.11.6]
- EQG53_08095: exodeoxyribonuclease VII small subunit [K03602; EC 3.1.11.6]
- recJ (EQG53_14050): single-stranded-DNA-specific exonuclease RecJ [K07462; EC 3.1.-.-]
- ssb (EQG53_15080): single-stranded DNA-binding protein [K03111]
- EQG53_00975: hypothetical protein [K03111]
- EQG53_00980: single-stranded DNA-binding protein [K03111]
- EQG53_12010: single-stranded DNA-binding protein [K03111]
- EQG53_12015: hypothetical protein [K03111]
- EQG53_10360: DNA polymerase III subunit alpha [K02337; EC 2.7.7.7]
- EQG53_03120: DNA polymerase III subunit beta [K02338; EC 2.7.7.7]
- EQG53_01810: DNA polymerase III subunit gamma/tau [K02343; EC 2.7.7.7]
- EQG53_04075: DNA polymerase III subunit delta [K02340; EC 2.7.7.7]
- EQG53_11765: DNA polymerase III subunit delta' [K02341; EC 2.7.7.7]
- dnaQ (EQG53_03995): DNA polymerase III subunit epsilon [K02342; EC 2.7.7.7]
- EQG53_09620: exonuclease [K02342; EC 2.7.7.7]
- EQG53_14510: DNA polymerase III subunit chi [K02339; EC 2.7.7.7]
- ligA (EQG53_09625): NAD-dependent DNA ligase LigA [K01972; EC 6.5.1.2]
- EQG53_02195: DNA adenine methylase [K06223; EC 2.1.1.72]
